Methionine biosynthesis in Carnobacterium maltaromaticum LMA28

Genome GCF_000317975.2 (Bacilli); 7 of 10 orthologous groups present.

- ThrA, Homoserine dehydrogenase (COG0460; EC 1.1.1.3): BN424_RS11340 (WP_015076961.1, 428 aa)
  (1) L-homoserine + NAD(+) = L-aspartate 4-semialdehyde + NADH + H(+). (2) L-homoserine + NADP(+) = L-aspartate 4-semialdehyde + NADPH + H(+)
- MetA, Homoserine O-succinyltransferase (COG1897; EC 2.3.1.46): BN424_RS02300 (WP_015075476.1, 270 aa)
  L-homoserine + succinyl-CoA = O-succinyl-L-homoserine + CoA
- MetC, Cystathionine gamma-synthase (COG0626; EC 2.5.1.48): BN424_RS00265 (WP_015075124.1, 381 aa), BN424_RS05040 (WP_015075899.1, 380 aa)
  O-succinyl-L-homoserine + L-cysteine = L,L-cystathionine + succinate + H(+)
- MET17, O-acetylhomoserine sulfhydrylase (COG2873; EC 2.5.1.49): BN424_RS02305 (WP_015075477.1, 429 aa)
  O-acetyl-L-homoserine + methanethiol = L-methionine + acetate + H(+)
- MetE, Methionine synthase II (cobalamin-independent) (COG0620; EC 2.1.1.14): BN424_RS13930 (WP_015077388.1, 376 aa)
  5-methyltetrahydropteroyltri-L-glutamate + L-homocysteine = tetrahydropteroyltri-L-glutamate + L-methionine
- MetH1, Methionine synthase I (cobalamin-dependent), methyltransferase domain (COG0646; EC 2.1.1.13): BN424_RS05065 (WP_015075904.1, 624 aa)
  (6S)-5-methyl-5,6,7,8-tetrahydrofolate + L-homocysteine = (6S)-5,6,7,8-tetrahydrofolate + L-methionine
- MetK, S-adenosylmethionine synthetase (COG0192; EC 2.5.1.6): BN424_RS04895 (WP_010050173.1, 396 aa)
  L-methionine + ATP + H2O = S-adenosyl-L-methionine + phosphate + diphosphate
Not found in this genome: MET2 (COG2021), MetH2 (COG1410), MetK2 (COG1812)
